L-methionine biosynthesis via de novo pathway in Kocuria rosea subsp. polaris

Class: Amino-acid biosynthesis. Proteins placed by automatic annotation (unreviewed entries).

Sub-pathway: L-homoserine from L-aspartate
Step 1 of 3: aspartate kinase (EC 2.7.2.4). Genes: GY22_11805 (A0A0A6VR42)
  L-aspartate + ATP = 4-phospho-L-aspartate + ADP [RHEA:23776]
Step 2 of 3: aspartate-semialdehyde dehydrogenase (EC 1.2.1.11). Genes: GY22_05985 (A0A0A6VT20)
  L-aspartate 4-semialdehyde + phosphate + NADP(+) = 4-phospho-L-aspartate + NADPH + H(+) [RHEA:24284]
Step 3 of 3: homoserine dehydrogenase (EC 1.1.1.3). Genes: GY22_10645 (A0A0A6VSL8)
  L-homoserine + NAD(+) = L-aspartate 4-semialdehyde + NADH + H(+) [RHEA:15757]
  L-homoserine + NADP(+) = L-aspartate 4-semialdehyde + NADPH + H(+) [RHEA:15761]

Sub-pathway: O-acetyl-L-homoserine from L-homoserine
Step 1 of 1: homoserine O-acetyltransferase (EC 2.3.1.31). Genes: metXA (GY22_08965, A0A0A6VS48)
  L-homoserine + acetyl-CoA = O-acetyl-L-homoserine + CoA [RHEA:13701]

Not placed at a step:
Other members. Genes: GY22_12215 (A0A0A6VTH0)
